AMP biosynthesis via de novo pathway in Arenimonas donghaensis DSM 18148 = HO3-R19

Class: Purine metabolism. Proteins placed by automatic annotation (unreviewed entries).

Sub-pathway: AMP from IMP
Step 1 of 2: adenylosuccinate synthase (EC 6.3.4.4). Genes: purA (N788_08270, A0A087MF12)
  IMP + L-aspartate + GTP = N(6)-(1,2-dicarboxyethyl)-AMP + GDP + phosphate + 2 H(+) [RHEA:15753]
Step 2 of 2: adenylosuccinate lyase (EC 4.3.2.2). Genes: N788_02660 (A0A087MMJ4)
  (2S)-2-[5-amino-1-(5-phospho-beta-D-ribosyl)imidazole-4-carboxamido]succinate = 5-amino-1-(5-phospho-beta-D-ribosyl)imidazole-4-carboxamide + fumarate [RHEA:23920]
  N(6)-(1,2-dicarboxyethyl)-AMP = fumarate + AMP [RHEA:16853]
